Pathway: Quorum sensing - Porphyromonas asaccharolytica
KEGG pathway pah02024
Organism: Porphyromonas asaccharolytica (Prokaryotes > Bacteria > Bacteroidota > Porphyromonas)
Projected from a reference pathway through KEGG orthologs, so not all of it need apply to this organism.
Class: Cellular Processes > Cellular community - prokaryotes

Quorum sensing (QS) is a regulatory system that allows bacteria to share information about cell density and adjust gene expression accordingly. All QS bacteria produce and release chemical signal molecules called autoinducers (AIs) that increase in concentration as a function of cell density. The most commonly studied AIs belong to one of the following three categories: acylated homoserine lactones, also referred to as AI-1, used by Gram-negative bacteria; peptide signals, used by Gram-positive bacteria; and AI-2, used by both Gram-negative and Gram-positive bacteria. QS can be divided into at least 4 steps: production of AIs by the bacterial cell; release of AIs, either actively or passively, into the surrounding environment; recognition of AIs by specific receptors; and leading to changes in gene regulation once they exceed a threshold concentration. The processes controlled by QS include virulence, competence, conjugation, antibiotic production, motility, sporulation, and biofilm formation.

Interactions and regulation (reference wiring, genes placed by orthology)
* Key: -> activation, -| inhibition, => induced expression, =| repressed expression, --- binding, -+- dissociation, ..> indirect effect, -/- lost interaction, ... state change.
* Poras_0081 [luxS] is linked to R-THMF (relation type not given)

Genes
* Poras_0081: quorum-sensing autoinducer 2 (AI-2), LuxS [K07173; EC 4.4.1.21]
* Poras_0328: Long-chain-fatty-acid--CoA ligase [K01897; EC 6.2.1.3]
* Poras_1716: Long-chain-fatty-acid--CoA ligase [K01897; EC 6.2.1.3]
* Poras_0227: riboflavin biosynthesis protein RibD [K11752; EC 3.5.4.26, 1.1.1.193]
* Poras_1093: Membrane protein oxaA [K03217]
* Poras_0389: protein-export membrane protein SecD [K12257]
* Poras_0744: preprotein translocase, SecE subunit [K03073]
* Poras_0270: preprotein translocase, SecG subunit [K03075]
* Poras_0349: preprotein translocase, SecY subunit [K03076]
* Poras_0550: preprotein translocase, YajC subunit [K03210]
* Poras_1275: Protein translocase subunit secA [K03070; EC 7.4.2.8]
* Poras_1119: signal recognition particle-docking protein FtsY [K03110]
* Poras_0186: signal recognition particle protein [K03106; EC 3.6.5.4]
